Organism: Escherichia coli S88. Proteins placed by automatic annotation (unreviewed entries).

Member: 3-deoxy-manno-octulosonate-8-phosphatase (EC 3.1.3.45). Genes: kdsC (ECS88_3581, B7MBW7)
  3-deoxy-alpha-D-manno-2-octulosonate-8-phosphate + H2O = 3-deoxy-alpha-D-manno-oct-2-ulosonate + phosphate [RHEA:11500]
Member: 3-deoxy-manno-octulosonate cytidylyltransferase (EC 2.7.7.38). Genes: kdsB (ECS88_0946, B7MHM7), kpsU (ECS88_3324, B7MN86)
  3-deoxy-alpha-D-manno-oct-2-ulosonate + CTP = CMP-3-deoxy-beta-D-manno-octulosonate + diphosphate [RHEA:23448]
Member: acyl-Kdo2-lipid IVA acyltransferase (EC 2.3.1.243). Genes: lpxM (ECS88_1912, B7MBR4)
  alpha-Kdo-(2->4)-alpha-Kdo-(2->6)-(dodecanoyl)-lipid IVA (E. coli) + tetradecanoyl-[ACP] = alpha-Kdo-(2->4)-alpha-Kdo-(2->6)-lipid A (E. coli) + holo-[ACP] [RHEA:28438]
Member: Kdo2-lipid IVA acyltransferase (EC 2.3.1.241). Genes: lpxL (ECS88_1068, B7MIJ5)
  dodecanoyl-[ACP] + alpha-Kdo-(2->4)-alpha-Kdo-(2->6)-lipid IVA (E. coli) = alpha-Kdo-(2->4)-alpha-Kdo-(2->6)-(dodecanoyl)-lipid IVA (E. coli) + holo-[ACP] [RHEA:28442]
Member: Kdo2-lipid IVA palmitoleoyltransferase (EC 2.3.1.242). Genes: ddg (ECS88_2573, B7MH38)
  (9Z)-hexadecenoyl-[ACP] + alpha-Kdo-(2->4)-alpha-Kdo-(2->6)-lipid IVA (E. coli) = (9Z)-hexadecenoyl-(Kdo)2-lipid IVA (E. coli) + holo-[ACP] [RHEA:44012]
Member: Kdo2-lipid A phosphotransferase (EC 2.7.4.29). Genes: yeiU (ECS88_2323, B7MF89)
  di-trans,octa-cis-undecaprenyl diphosphate + alpha-Kdo-(2->4)-alpha-Kdo-(2->6)-lipid A (E. coli) = (Kdo)2-lipid A 1-diphosphate + di-trans,octa-cis-undecaprenyl phosphate [RHEA:45468]

Pathway: lipopolysaccharide biosynthesis (bacterial outer membrane biogenesis) in Escherichia coli S88.
